Sulfur metabolism - Fuscovulum ytuae
KEGG pathway fyt00920
Organism: Fuscovulum ytuae (Prokaryotes > Bacteria > Alphaproteobacteria > Fuscovulum)
Projected from a reference pathway through KEGG orthologs, so not all of it need apply to this organism.
Only part of this genome's gene assignments is listed here.
Class: Metabolism > Energy metabolism

Cysteine biosynthesis, serine => cysteine (module M00021, complete in this genome)
1. L-Serine => O-Acetyl-L-serine. L-Serine + Acetyl-CoA <=> O-Acetyl-L-serine + CoA (R00586, EC 2.3.1.30). Catalysed by serine O-acetyltransferase: cysE (QF092_04540), QF092_16990, QF092_17035.
2. O-Acetyl-L-serine + Hydrogen sulfide => L-Cysteine. O-Acetyl-L-serine + Hydrogen sulfide <=> L-Cysteine + Acetate (R00897, EC 2.5.1.47). Catalysed by cysteine synthase: QF092_01660.

Assimilatory sulfate reduction, sulfate => H2S (module M00176, partly present)
1. Sulfate <=> Adenylyl sulfate. ATP + Sulfate <=> Diphosphate + Adenylyl sulfate (R00529, EC 2.7.7.4). Catalysed by sulfate adenylyltransferase: QF092_09755.
2. Adenylyl sulfate => 3'-Phosphoadenylyl sulfate. Reaction R00509.
3. 3'-Phosphoadenylyl sulfate => Sulfite. Thioredoxin + 3'-Phosphoadenylyl sulfate <=> Thioredoxin disulfide + Sulfite + Adenosine 3',5'-bisphosphate (R02021, EC 1.8.4.8). Catalysed by phosphoadenosine phosphosulfate reductase: QF092_02270.
4. Sulfite <=> Hydrogen sulfide. Hydrogen sulfide + 3 NADP+ + 3 H2O <=> Sulfite + 3 NADPH + 3 H+ (R00858, EC 1.8.1.2). Catalysed by sulfite reductase (NADPH) flavoprotein alpha-component: QF092_07215; sulfite reductase (NADPH) hemoprotein beta-component: QF092_02275.

Dimethylsulfoniopropionate (DMSP) degradation, demethylation pathway, DMSP => methanethiol (module M00990, partly present)
1. S,S-Dimethyl-beta-propiothetin => 3-(Methylthio)propanoate. Reaction R10333.
2. 3-(Methylthio)propanoate => 3-(Methylthio)propanoyl-CoA. ATP + 3-(Methylthio)propanoate + CoA <=> AMP + Diphosphate + 3-(Methylthio)propanoyl-CoA (R10820, EC 6.2.1.44). Catalysed by 3-(methylthio)propionyl---CoA ligase: QF092_18525.
3. 3-(Methylthio)propanoyl-CoA => 3-(Methylthio)acryloyl-CoA. 3-(Methylthio)propanoyl-CoA + Acceptor <=> 3-(Methylthio)acryloyl-CoA + Reduced acceptor (R11130, EC 1.3.99.41). Catalysed by 3-(methylsulfanyl)propanoyl-CoA dehydrogenase: QF092_09655, QF092_14680.
4. 3-(Methylthio)acryloyl-CoA => Methanethiol + Acetaldehyde. Reaction R10936.

Further reactions
* Thiosulfate => Sulfate. Thiosulfate + 5 H2O + 8 Ferricytochrome c <=> 2 Sulfate + 8 Ferrocytochrome c + 10 H+ (R10151). Catalysed by L-cysteine S-thiosulfotransferase: soxA (QF092_14895); L-cysteine S-thiosulfotransferase: soxX (QF092_14880); S-sulfosulfanyl-L-cysteine sulfohydrolase: soxB (QF092_14900); sulfane dehydrogenase subunit SoxC: soxC (QF092_14905); sulfur-oxidizing protein SoxY: soxY (QF092_14885); sulfur-oxidizing protein SoxZ: soxZ (QF092_14890); S-disulfanyl-L-cysteine oxidoreductase SoxD: QF092_14910.
* Hydrogen sulfide => Sulfur. Hydrogen sulfide + 2 Ferricytochrome c <=> Sulfur + 2 Ferrocytochrome c + 2 H+ (R09499, EC 1.8.2.3). Catalysed by sulfide dehydrogenase [flavocytochrome c] flavoprotein chain: QF092_14920.
* S,S-Dimethyl-beta-propiothetin <=> Dimethyl sulfide + Acrylic acid (R02574, EC 4.4.1.3). Catalysed by dimethylpropiothetin dethiomethylase: QF092_01190; dimethylpropiothetin dethiomethylase: QF092_04660.
* 3'-Phosphoadenylyl sulfate => Adenylyl sulfate. 3'-Phosphoadenylyl sulfate + H2O <=> Adenylyl sulfate + Orthophosphate (R00508, EC 3.1.3.7). Catalysed by 3'(2'), 5'-bisphosphate nucleotidase: cysQ (QF092_12510).
* O-Succinyl-L-homoserine + Hydrogen sulfide => Succinate + L-Homocysteine. O-Succinyl-L-homoserine + Hydrogen sulfide <=> L-Homocysteine + Succinate (R01288, EC 2.5.1.-). Catalysed by O-succinylhomoserine sulfhydrylase: metZ (QF092_00150).
* Hydrogen sulfide => Polysulfide. n Hydrogen sulfide + n Quinone <=> Polysulfide + n Hydroquinone (R10152, EC 1.8.5.4). Catalysed by sulfide:quinone oxidoreductase: QF092_10235.
* Sulfite => Sulfate. Sulfite + Quinone + H2O <=> Sulfate + Hydroquinone (R11487, EC 1.8.5.6). Catalysed by sulfite dehydrogenase (quinone) subunit SoeA: QF092_06125; sulfite dehydrogenase (quinone) subunit SoeC: QF092_06115.
* Thiosulfate => Sulfite. Thiosulfate + Cyanide ion <=> Sulfite + Thiocyanate (R01931, EC 2.8.1.1). Catalysed by thiosulfate/3-mercaptopyruvate sulfurtransferase: sseA (QF092_15390).
* L-Homoserine => O-Succinyl-L-homoserine. Succinyl-CoA + L-Homoserine <=> CoA + O-Succinyl-L-homoserine (R01777, EC 2.3.1.46). Catalysed by homoserine O-succinyltransferase/O-acetyltransferase: metA (QF092_04300).

Modules complete in this genome
* Cysteine biosynthesis, serine => cysteine (M00021)
* Sulfur oxidation, SOX system, thiosulfate => sulfate (M00595)
